MapMan bin: Redox homeostasis > thiol-based redox regulation > thioredoxin reductase activities > NADPH-dependent thioredoxin reductase
Species: Cenchrus purpureus
Database: MapMan bin assignment (PLAZA 5.0)
Identifier: 10.4.1.1
Parent bin: Redox homeostasis > thiol-based redox regulation > thioredoxin reductase activities

Genes assigned to this bin (12):
- GWHGAORA006044
- GWHGAORA016386
- GWHGAORA016426
- GWHGAORA025014
- GWHGAORA025015
- GWHGAORA025016
- GWHGAORA049822
- GWHGAORA060454
- GWHGAORA060455
- GWHGAORA060467
- GWHGAORA060468
- GWHGAORA064087
